A KEGG organism pathway
Organism: Mycolicibacterium flavescens (Prokaryotes > Bacteria > Actinomycetota > Mycolicibacterium)
Derived from the reference map by orthology, which does not show that the pathway is active here.

Reaction sequence 1
1) UDP => dUDP. dUDP + Thioredoxin disulfide + H2O <=> Thioredoxin + UDP (R02018, EC 1.17.4.1). Catalysed by ribonucleoside-diphosphate reductase alpha chain: nrdE (NCTC10271_03497); ribonucleoside-diphosphate reductase beta chain: NCTC10271_01020, nrdF (NCTC10271_03486).
2) dUDP <=> dUTP. ATP + dUDP <=> ADP + dUTP (R02331, EC 2.7.4.6). Catalysed by nucleoside-diphosphate kinase: ndk (NCTC10271_01702).
3) dUTP => dUMP. dUTP + H2O <=> dUMP + Diphosphate (R02100, EC 3.6.1.23). Catalysed by dUTP diphosphatase: dut (NCTC10271_03073).
4) dUMP => dTMP. dUMP + 5,10-Methylenetetrahydrofolate <=> Dihydrofolate + dTMP (R02101, EC 2.1.1.45). Catalysed by thymidylate synthase: thyA (NCTC10271_03175). Alternatively: 5,10-Methylenetetrahydrofolate + dUMP + NADPH + H+ <=> Tetrahydrofolate + dTMP + NADP+ (R06613, EC 2.1.1.148). Catalysed by thymidylate synthase (FAD): thyX (NCTC10271_03171).
5) dTMP => dTDP. ATP + dTMP <=> ADP + dTDP (R02094, EC 2.7.4.9). Catalysed by dTMP kinase: tmk (NCTC10271_03843).
6) dTDP <=> dTTP. ATP + dTDP <=> ADP + dTTP (R02093, EC 2.7.4.6). Catalysed by nucleoside-diphosphate kinase: ndk.

Reaction sequence 2
1) UMP <=> UDP. ATP + UMP <=> ADP + UDP (R00158, EC 2.7.4.22). Catalysed by uridylate kinase: pyrH (NCTC10271_03296).
2) UDP <=> UTP. ATP + UDP <=> ADP + UTP (R00156, EC 2.7.4.6). Catalysed by nucleoside-diphosphate kinase: ndk.
3) UTP => CTP. ATP + UTP + Ammonia <=> ADP + Orthophosphate + CTP (R00571, EC 6.3.4.2). Catalysed by CTP synthase: pyrG (NCTC10271_02646). Alternatively: ATP + UTP + L-Glutamine + H2O <=> ADP + Orthophosphate + CTP + L-Glutamate (R00573, EC 6.3.4.2). Catalysed by CTP synthase: pyrG.
4) CTP <=> CDP. ATP + CDP <=> ADP + CTP (R00570, EC 2.7.4.6). Catalysed by nucleoside-diphosphate kinase: ndk.

Reaction sequence 3
1) ADP => dADP. dADP + Thioredoxin disulfide + H2O <=> Thioredoxin + ADP (R02017, EC 1.17.4.1). Catalysed by ribonucleoside-diphosphate reductase alpha chain: nrdE; ribonucleoside-diphosphate reductase beta chain: NCTC10271_01020, nrdF.
2) dADP => dATP. ATP + dADP <=> ADP + dATP (R01137, EC 2.7.4.6). Catalysed by nucleoside-diphosphate kinase: ndk.
3) New starting compound: GDP => dGDP. dGDP + Thioredoxin disulfide + H2O <=> GDP + Thioredoxin (R02019, EC 1.17.4.1). Catalysed by ribonucleoside-diphosphate reductase alpha chain: nrdE; ribonucleoside-diphosphate reductase beta chain: NCTC10271_01020, nrdF.
4) dGDP => dGTP. ATP + dGDP <=> ADP + dGTP (R01857, EC 2.7.4.6). Catalysed by nucleoside-diphosphate kinase: ndk.
5) New starting compound: CDP => dCDP. dCDP + Thioredoxin disulfide + H2O <=> Thioredoxin + CDP (R02024, EC 1.17.4.1). Catalysed by ribonucleoside-diphosphate reductase alpha chain: nrdE; ribonucleoside-diphosphate reductase beta chain: NCTC10271_01020, nrdF.
6) dCDP <=> dCTP. ATP + dCDP <=> ADP + dCTP (R02326, EC 2.7.4.6). Catalysed by nucleoside-diphosphate kinase: ndk.
7) New starting compound: UDP => dUDP. Reaction R02018 (nrdE, NCTC10271_01020, nrdF), as in step 1 of reaction sequence 1.
8) dUDP <=> dUTP. Reaction R02331 (ndk), as in step 2 of reaction sequence 1.

Reaction sequence 4
1) L-Glutamine => Carbamoyl phosphate. 2 ATP + L-Glutamine + HCO3- + H2O <=> 2 ADP + Orthophosphate + L-Glutamate + Carbamoyl phosphate (R00575, EC 6.3.5.5). Catalysed by carbamoyl-phosphate synthase large subunit: carB (NCTC10271_02902); carbamoyl-phosphate synthase small subunit: carA (NCTC10271_02903).
2) Carbamoyl phosphate => N-Carbamoyl-L-aspartate. Carbamoyl phosphate + L-Aspartate <=> Orthophosphate + N-Carbamoyl-L-aspartate (R01397, EC 2.1.3.2). Catalysed by aspartate carbamoyltransferase catalytic subunit: pyrB (NCTC10271_02906).
3) N-Carbamoyl-L-aspartate <=> (S)-Dihydroorotate. (S)-Dihydroorotate + H2O <=> N-Carbamoyl-L-aspartate (R01993, EC 3.5.2.3). Catalysed by dihydroorotase: pyrC (NCTC10271_02905).
4) (S)-Dihydroorotate <=> Orotate. (S)-Dihydroorotate + Quinone <=> Orotate + Hydroquinone (R01868, EC 1.3.5.2). Catalysed by dihydroorotate dehydrogenase: pyrD (NCTC10271_02057).
5) Orotate + 5-Phospho-alpha-D-ribose 1-diphosphate <=> Orotidine 5'-phosphate. Orotidine 5'-phosphate + Diphosphate <=> Orotate + 5-Phospho-alpha-D-ribose 1-diphosphate (R01870, EC 2.4.2.10). Catalysed by orotate phosphoribosyltransferase: pyrE (NCTC10271_04966).
6) Orotidine 5'-phosphate => UMP. Orotidine 5'-phosphate <=> UMP + CO2 (R00965, EC 4.1.1.23). Catalysed by orotidine-5'-phosphate decarboxylase: NCTC10271_02901.

Further reactions
* Uracil => UMP. UMP + Diphosphate <=> Uracil + 5-Phospho-alpha-D-ribose 1-diphosphate (R00966, EC 2.4.2.9). Catalysed by uracil phosphoribosyltransferase: upp (NCTC10271_03929); pyrimidine operon attenuation protein / uracil phosphoribosyltransferase: pyrR (NCTC10271_02907).
* UMP => Uridine. UMP + H2O <=> Uridine + Orthophosphate (R00963, EC 3.1.3.5). Catalysed by 5'-nucleotidase: nagD_2 (NCTC10271_03319); 5'/3'-nucleotidase: surE (NCTC10271_05108).
* dUMP => dUDP. ATP + dUMP <=> ADP + dUDP (R02098, EC 2.7.4.9). Catalysed by dTMP kinase: tmk.
* dUMP => Deoxyuridine. dUMP + H2O <=> Deoxyuridine + Orthophosphate (R02102, EC 3.1.3.5). Catalysed by 5'-nucleotidase: nagD_2; 5'/3'-nucleotidase: surE.
* Deoxyuridine <=> Uracil. Deoxyuridine + Orthophosphate <=> Uracil + 2-Deoxy-D-ribose 1-phosphate (R02484, EC 2.4.2.4). Catalysed by thymidine phosphorylase: pdp (NCTC10271_03936).
* dTMP => Thymidine. dTMP + H2O <=> Thymidine + Orthophosphate (R01569, EC 3.1.3.5). Catalysed by 5'-nucleotidase: nagD_2; 5'/3'-nucleotidase: surE.
* Thymidine <=> Thymine + 2-Deoxy-D-ribose 1-phosphate. Thymidine + Orthophosphate <=> Thymine + 2-Deoxy-D-ribose 1-phosphate (R01570, EC 2.4.2.4). Catalysed by thymidine phosphorylase: pdp.
* dTTP => dTMP. dTTP + H2O <=> dTMP + Diphosphate (R11323, EC 3.6.1.9, 3.6.1.-). Catalysed by nucleoside triphosphate diphosphatase: mazG (NCTC10271_00980); nucleoside triphosphate pyrophosphatase: maf (NCTC10271_03880).
* UTP => UMP. UTP + H2O <=> UMP + Diphosphate (R00662, EC 3.6.1.9, 3.6.1.-). Catalysed by nucleoside triphosphate diphosphatase: mazG; nucleoside triphosphate pyrophosphatase: maf.
* CTP => CMP. CTP + H2O <=> CMP + Diphosphate (R00515, EC 3.6.1.9, 3.6.1.-). Catalysed by nucleoside triphosphate diphosphatase: mazG; nucleoside triphosphate pyrophosphatase: maf.
* CMP => Cytidine. CMP + H2O <=> Cytidine + Orthophosphate (R00511, EC 3.1.3.5). Catalysed by 5'-nucleotidase: nagD_2; 5'/3'-nucleotidase: surE.
* CMP <=> CDP. ATP + CMP <=> ADP + CDP (R00512, EC 2.7.4.25). Catalysed by CMP/dCMP kinase: cmk (NCTC10271_02638).
* dCMP => Deoxycytidine. dCMP + H2O <=> Deoxycytidine + Orthophosphate (R01664, EC 3.1.3.5). Catalysed by 5'-nucleotidase: nagD_2; 5'/3'-nucleotidase: surE.
* dCMP <=> dCDP. ATP + dCMP <=> ADP + dCDP (R01665, EC 2.7.4.25). Catalysed by CMP/dCMP kinase: cmk.
* 2'-Deoxy-5-hydroxymethylcytidine-5'-diphosphate => 2'-Deoxy-5-hydroxymethylcytidine-5'-triphosphate. 2'-Deoxy-5-hydroxymethylcytidine-5'-diphosphate + ATP <=> 2'-Deoxy-5-hydroxymethylcytidine-5'-triphosphate + ADP (R00139, EC 2.7.4.6). Catalysed by nucleoside-diphosphate kinase: ndk.
* Deoxycytidine => Deoxyuridine. Deoxycytidine + H2O <=> Deoxyuridine + Ammonia (R02485, EC 3.5.4.5). Catalysed by cytidine deaminase: cdd (NCTC10271_03937).
* dCTP => dUTP. dCTP + H2O <=> dUTP + Ammonia (R02325, EC 3.5.4.13). Catalysed by dCTP deaminase: dcd (NCTC10271_04683).
* Cytidine => Uridine. Cytidine + H2O <=> Uridine + Ammonia (R01878, EC 3.5.4.5). Catalysed by cytidine deaminase: cdd.
* 3'-UMP => Uridine. 3'-UMP + H2O <=> Uridine + Orthophosphate (R01877, EC 3.1.3.6). Catalysed by 5'/3'-nucleotidase: surE.
* 3'-CMP => Cytidine. 3'-CMP + H2O <=> Cytidine + Orthophosphate (R02370, EC 3.1.3.6). Catalysed by 5'/3'-nucleotidase: surE.

This pathway is Pyrimidine metabolism - Mycolicibacterium flavescens.
KEGG pathway mflv00240
Class: Metabolism > Nucleotide metabolism

Modules complete in this genome
* Pyrimidine ribonucleotide biosynthesis, UMP => UDP/UTP,CDP/CTP (M00052)
* Deoxyribonucleotide biosynthesis, ADP/GDP/CDP/UDP => dATP/dGTP/dCTP/dUTP (M00053)
* Pyrimidine deoxyribonucleotide biosynthesis, UDP => dTTP (M00938)
